One subsystem of EMBL GEMs Cobetia crustatorum JO1, a genome-scale metabolic model of Cobetia crustatorum JO1: 6 reactions and 6 genes.
The model file names no subsystems; reactions are grouped by the subsystem or pathway that their identifiers have in BiGG, VMH, KEGG or MetaCyc, so a group may be only a fragment of its pathway.

1. 4 Hydroxyphenylpyruvateoxygen oxidoreductase, EC 1.13.11.27
   3-(4-Hydroxyphenyl)pyruvate + O2 → CO2 + Homogentisate  (cytosol)
   Genes: WP_024953172.1

2. Homogentisateoxygen 1 2 oxidoreductase  decyclizing, EC 1.13.11.5
   O2 + Homogentisate → H+ + 4 Maleylacetoacetate  (cytosol)
   Genes: WP_024950564.1

3. Maleylacetoacetate isomerase, EC 5.2.1.2
   4 Maleylacetoacetate → 4 Fumarylacetoacetate  (cytosol)
   Genes: WP_024950562.1

4. Fumarylacetoacetase, EC 3.7.1.2
   H2O + 4 Fumarylacetoacetate → Acetoacetate + Fumarate + H+  (cytosol)

5. 2-hydroxyhepta-2,4-diene-1,7-dioate isomerase
   2-Hydroxyhepta-2-4-dienedioate ⇌ 2-Oxohept-3-ene-1,7-dioate  (cytosol)
   Genes: WP_024950922.1 or WP_024952854.1

6. 2-oxo-hept-3-ene-1,7-dioate hydratase, EC 4.2.1.-
   H2O + 2-Oxohept-3-ene-1,7-dioate → 2,4-Dihydroxyhept-2-enedioate  (cytosol)
   Genes: WP_024950923.1

Subsystem: Tyrosine metabolism